Glycerophospholipid metabolism in Desulfuromusa kysingii DSM 7343
Subsystem of EMBL GEMs Desulfuromusa kysingii DSM 7343, a genome-scale metabolic model of Desulfuromusa kysingii DSM 7343. It holds 125 reactions and 22 genes.
The model file names no subsystems; reactions are grouped by the subsystem or pathway that their identifiers have in BiGG, VMH, KEGG or MetaCyc, so a group may be only a fragment of its pathway.

reaction | equation | compartment | EC | gene rule | PMID
Acyl-(acyl carrier protein):phosphate acyltransferase (C12:0) | Dodecanoyl-ACP (n-C12:0ACP) + H+ + Phosphate → Acyl carrier protein + Dodecanoly-phosphate (n-C12:0) | cytosol | - | WP_092349895.1 | -
Acyl-phosphate:glycerol-3-phosphate acyltransferase (C12:0) | Dodecanoly-phosphate (n-C12:0) + Glycerol 3-phosphate → 1-dodecanoyl-sn-glycerol 3-phosphate + H+ + Phosphate | cytosol | - | WP_092350109.1 | -
1-tetradecanoyl-sn-glycerol 3-phosphate O-acyltransferase (n-C12:0) | 1-dodecanoyl-sn-glycerol 3-phosphate + Dodecanoyl-ACP (n-C12:0ACP) → Acyl carrier protein + 1,2-didodecanoyl-sn-glycerol 3-phosphate | cytosol | 2.3.1.51 | WP_092344158.1 or WP_092344217.1 | -
CDP-diacylglycerol synthetase (n-C12:0) | CTP + H+ + 1,2-didodecanoyl-sn-glycerol 3-phosphate → CDP-1,2-didodecanoylglycerol + Diphosphate | cytosol | 2.7.7.41 | WP_092345604.1 or WP_092350041.1 | -
Phosphatidylglycerol synthase (n-C12:0) | CDP-1,2-didodecanoylglycerol + Glycerol 3-phosphate → CMP + H+ + Phosphatidylglycerophosphate (didodecanoyl, n-C12:0) | cytosol | 2.7.8.5 | WP_092348016.1 | -
Phosphatidylglycerol phosphate phosphatase (n-C14:0) | H2O + Phosphatidylglycerophosphate (didodecanoyl, n-C12:0) → Phosphatidylglycerol (didodecanoyl, n-C12:0) + Phosphate | cytosol | 3.1.3.27 | WP_092344205.1 | -
Phosphatidylserine syntase (n-C12:0) | CDP-1,2-didodecanoylglycerol + L-Serine → CMP + H+ + Phosphatidylserine (didodecanoyl, n-C12:0) | cytosol | 2.7.8.8 | WP_092346249.1 | -
Phosphatidylserine decarboxylase (n-C12:0) | H+ + Phosphatidylserine (didodecanoyl, n-C12:0) → CO2 + Phosphatidylethanolamine (didodecanoyl, n-C12:0) | cytosol | 4.1.1.65 | WP_092345618.1 or WP_092346647.1 | -
Acyl-(acyl carrier protein):phosphate acyltransferase (C14:0) | H+ + Myristoyl-ACP (n-C14:0ACP) + Phosphate → Acyl carrier protein + Tetradecanoyl-phosphate (n-C14:0) | cytosol | - | WP_092349895.1 | -
Acyl-phosphate:glycerol-3-phosphate acyltransferase (C14:0) | Glycerol 3-phosphate + Tetradecanoyl-phosphate (n-C14:0) → 1-tetradecanoyl-sn-glycerol 3-phosphate + H+ + Phosphate | cytosol | - | WP_092350109.1 | -
1-tetradecanoyl-sn-glycerol 3-phosphate O-acyltransferase (n-C14:0) | 1-tetradecanoyl-sn-glycerol 3-phosphate + Myristoyl-ACP (n-C14:0ACP) → Acyl carrier protein + 1,2-ditetradecanoyl-sn-glycerol 3-phosphate | cytosol | 2.3.1.51 | WP_092344158.1 or WP_092344217.1 | -
CDP-diacylglycerol synthetase (n-C14:0) | CTP + H+ + 1,2-ditetradecanoyl-sn-glycerol 3-phosphate → CDP-1,2-ditetradecanoylglycerol + Diphosphate | cytosol | 2.7.7.41 | WP_092345604.1 or WP_092350041.1 | -
Phosphatidylglycerol synthase (n-C14:0) | CDP-1,2-ditetradecanoylglycerol + Glycerol 3-phosphate → CMP + H+ + Phosphatidylglycerophosphate (ditetradecanoyl, n-C14:0) | cytosol | - | WP_092348016.1 | -
Phosphatidylglycerol phosphate phosphatase (n-C14:0) | H2O + Phosphatidylglycerophosphate (ditetradecanoyl, n-C14:0) → Phosphatidylglycerol (ditetradecanoyl, n-C14:0) + Phosphate | cytosol | - | WP_092344205.1 | -
Phosphatidylserine syntase (n-C14:0) | CDP-1,2-ditetradecanoylglycerol + L-Serine → CMP + H+ + Phosphatidylserine (ditetradecanoyl, n-C14:0) | cytosol | - | WP_092346249.1 | -
Phosphatidylserine decarboxylase (n-C14:0) | H+ + Phosphatidylserine (ditetradecanoyl, n-C14:0) → CO2 + Phosphatidylethanolamine (ditetradecanoyl, n-C14:0) | cytosol | - | WP_092345618.1 or WP_092346647.1 | -
Acylphosphatase (C14:0) | H2O + Tetradecanoyl-phosphate (n-C14:0) → 2 H+ + Phosphate + Tetradecanoate (n-C14:0) | cytosol | - | WP_092346378.1 | -
Acyl-(acyl carrier protein):phosphate acyltransferase (C14:1) | H+ + Phosphate + Cis-tetradec-7-enoyl-[acyl-carrier protein] (n-C14:1) → Acyl carrier protein + Tetradecanoyl-phosphate (n-C14:1) | cytosol | - | WP_092349895.1 | -
Acyl-phosphate:glycerol-3-phosphate acyltransferase (C14:1) | Glycerol 3-phosphate + Tetradecanoyl-phosphate (n-C14:1) → 1-tetradec-7-enoyl-sn-glycerol 3-phosphate + H+ + Phosphate | cytosol | - | WP_092350109.1 | -
1-tetradec-7-enoyl-sn-glycerol 3-phosphate O-acyltransferase (n-C14:1) | 1-tetradec-7-enoyl-sn-glycerol 3-phosphate + Cis-tetradec-7-enoyl-[acyl-carrier protein] (n-C14:1) → Acyl carrier protein + 1,2-ditetradec-7-enoyl-sn-glycerol 3-phosphate | cytosol | 2.3.1.51 | WP_092344158.1 or WP_092344217.1 | -
CDP-diacylglycerol synthetase (n-C14:1) | CTP + H+ + 1,2-ditetradec-7-enoyl-sn-glycerol 3-phosphate → CDP-1,2-ditetradec-7-enoylglycerol + Diphosphate | cytosol | 2.7.7.41 | WP_092345604.1 | -
Phosphatidylglycerol synthase (n-C14:1) | CDP-1,2-ditetradec-7-enoylglycerol + Glycerol 3-phosphate → CMP + H+ + Phosphatidylglycerophosphate (ditetradec-7-enoyl, n-C14:1) | cytosol | - | WP_092348016.1 | -
Phosphatidylglycerol phosphate phosphatase (n-C14:1) | H2O + Phosphatidylglycerophosphate (ditetradec-7-enoyl, n-C14:1) → Phosphatidylglycerol (ditetradec-7-enoyl, n-C14:1) + Phosphate | cytosol | - | WP_092344205.1 | -
Phosphatidylserine syntase (n-C14:1) | CDP-1,2-ditetradec-7-enoylglycerol + L-Serine → CMP + H+ + Phosphatidylserine (ditetradec-7-enoyl, n-C14:1) | cytosol | - | WP_092346249.1 | -
Phosphatidylserine decarboxylase (n-C14:1) | H+ + Phosphatidylserine (ditetradec-7-enoyl, n-C14:1) → CO2 + Phosphatidylethanolamine (ditetradec-7-enoyl, n-C14:1) | cytosol | - | WP_092345618.1 or WP_092346647.1 | -
Acyl-(acyl carrier protein):phosphate acyltransferase (C16:0) | H+ + Palmitoyl-ACP (n-C16:0ACP) + Phosphate → Acyl carrier protein + Hexadecanoyl-phosphate (n-C16:0) | cytosol | - | WP_092349895.1 | -
Acyl-phosphate:glycerol-3-phosphate acyltransferase (C16:0) | Glycerol 3-phosphate + Hexadecanoyl-phosphate (n-C16:0) → 1-hexadecanoyl-sn-glycerol 3-phosphate + H+ + Phosphate | cytosol | - | WP_092350109.1 | -
1-hexadecanoyl-sn-glycerol 3-phosphate O-acyltransferase (n-C16:0) | 1-hexadecanoyl-sn-glycerol 3-phosphate + Palmitoyl-ACP (n-C16:0ACP) → Acyl carrier protein + 1,2-dihexadecanoyl-sn-glycerol 3-phosphate | cytosol | 2.3.1.51 | WP_092344059.1 or WP_092344158.1 or WP_092344217.1 | -
CDP-diacylglycerol synthetase (n-C16:0) | CTP + H+ + 1,2-dihexadecanoyl-sn-glycerol 3-phosphate → CDP-1,2-dihexadecanoylglycerol + Diphosphate | cytosol | 2.7.7.41 | WP_092345604.1 or WP_092350041.1 | -
Phosphatidylglycerol synthase (n-C16:0) | CDP-1,2-dihexadecanoylglycerol + Glycerol 3-phosphate → CMP + H+ + Phosphatidylglycerophosphate (dihexadecanoyl, n-C16:0) | cytosol | 2.7.8.5 | WP_092348016.1 | -
Phosphatidylglycerol phosphate phosphatase (n-C16:0) | H2O + Phosphatidylglycerophosphate (dihexadecanoyl, n-C16:0) → Phosphatidylglycerol (dihexadecanoyl, n-C16:0) + Phosphate | cytosol | 3.1.3.27 | WP_092344205.1 | -
Phosphatidylserine syntase (n-C16:0) | CDP-1,2-dihexadecanoylglycerol + L-Serine → CMP + H+ + Phosphatidylserine (dihexadecanoyl, n-C16:0) | cytosol | 2.7.8.8 | WP_092346249.1 | -
Phosphatidylserine decarboxylase (n-C16:0) | H+ + Phosphatidylserine (dihexadecanoyl, n-C16:0) → CO2 + Phosphatidylethanolamine (dihexadecanoyl, n-C16:0) | cytosol | 4.1.1.65 | WP_092345618.1 or WP_092346647.1 | -
Acylphosphatase (C16:0) | H2O + Hexadecanoyl-phosphate (n-C16:0) → 2 H+ + Hexadecanoate (n-C16:0) + Phosphate | cytosol | - | WP_092346378.1 | -
Acyl-(acyl carrier protein):phosphate acyltransferase (C16:1) | H+ + Cis-hexadec-9-enoyl-[acyl-carrier protein] (n-C16:1) + Phosphate → Acyl carrier protein + Hexadecanoyl-phosphate (n-C16:1) | cytosol | - | WP_092349895.1 | -
Acyl-phosphate:glycerol-3-phosphate acyltransferase (C16:1) | Glycerol 3-phosphate + Hexadecanoyl-phosphate (n-C16:1) → 1-hexadec-9-enoyl-sn-glycerol 3-phosphate + H+ + Phosphate | cytosol | - | WP_092350109.1 | -
1-hexadec-7-enoyl-sn-glycerol 3-phosphate O-acyltransferase (n-C16:1) | 1-hexadec-9-enoyl-sn-glycerol 3-phosphate + Cis-hexadec-9-enoyl-[acyl-carrier protein] (n-C16:1) → Acyl carrier protein + 1,2-dihexadec-9-enoyl-sn-glycerol 3-phosphate | cytosol | 2.3.1.51 | WP_092344158.1 or WP_092344217.1 | -
CDP-diacylglycerol synthetase (n-C16:1) | CTP + H+ + 1,2-dihexadec-9-enoyl-sn-glycerol 3-phosphate → CDP-1,2-dihexadec-9-enoylglycerol + Diphosphate | cytosol | 2.7.7.41 | WP_092345604.1 or WP_092350041.1 | -
Phosphatidylglycerol synthase (n-C16:1) | CDP-1,2-dihexadec-9-enoylglycerol + Glycerol 3-phosphate → CMP + H+ + Phosphatidylglycerophosphate (dihexadec-9-enoyl, n-C16:1) | cytosol | 2.7.8.5 | WP_092348016.1 | -
Phosphatidylglycerol phosphate phosphatase (n-C16:1) | H2O + Phosphatidylglycerophosphate (dihexadec-9-enoyl, n-C16:1) → Phosphatidylglycerol (dihexadec-9-enoyl, n-C16:1) + Phosphate | cytosol | 3.1.3.27 | WP_092344205.1 | -
Phosphatidylserine syntase (n-C16:1) | CDP-1,2-dihexadec-9-enoylglycerol + L-Serine → CMP + H+ + Phosphatidylserine (dihexadec-9-enoyl, n-C16:1) | cytosol | 2.7.8.8 | WP_092346249.1 | -
Phosphatidylserine decarboxylase (n-C16:1) | H+ + Phosphatidylserine (dihexadec-9-enoyl, n-C16:1) → CO2 + Phosphatidylethanolamine (dihexadec-9enoyl, n-C16:1) | cytosol | 4.1.1.65 | WP_092345618.1 or WP_092346647.1 | -
Acylphosphatase (C16:1) | H2O + Hexadecanoyl-phosphate (n-C16:1) → 2 H+ + Hexadecenoate (n-C16:1) + Phosphate | cytosol | - | WP_092346378.1 | -
Acyl-(acyl carrier protein):phosphate acyltransferase (C18:0) | H+ + Octadecanoyl-ACP (n-C18:0ACP) + Phosphate → Acyl carrier protein + Octadecanoyl-phosphate (n-C18:0) | cytosol | - | WP_092349895.1 | -
Acyl-phosphate:glycerol-3-phosphate acyltransferase (C18:0) | Glycerol 3-phosphate + Octadecanoyl-phosphate (n-C18:0) → 1-octadecanoyl-sn-glycerol 3-phosphate + H+ + Phosphate | cytosol | - | WP_092350109.1 | -
1-octadecanoyl-sn-glycerol 3-phosphate O-acyltransferase (n-C18:0) | 1-octadecanoyl-sn-glycerol 3-phosphate + Octadecanoyl-ACP (n-C18:0ACP) → Acyl carrier protein + 1,2-dioctadecanoyl-sn-glycerol 3-phosphate | cytosol | 2.3.1.51 | WP_092344158.1 or WP_092344217.1 | -
CDP-diacylglycerol synthetase (n-C18:0) | CTP + H+ + 1,2-dioctadecanoyl-sn-glycerol 3-phosphate → CDP-1,2-dioctadecanoylglycerol + Diphosphate | cytosol | 2.7.7.41 | WP_092345604.1 or WP_092350041.1 | -
Phosphatidylglycerol synthase (n-C18:0) | CDP-1,2-dioctadecanoylglycerol + Glycerol 3-phosphate → CMP + H+ + Phosphatidylglycerophosphate (dioctadecanoyl, n-C18:0) | cytosol | 2.7.8.5 | WP_092348016.1 | -
Phosphatidylglycerol phosphate phosphatase (n-C18:0) | H2O + Phosphatidylglycerophosphate (dioctadecanoyl, n-C18:0) → Phosphatidylglycerol (dioctadecanoyl, n-C18:0) + Phosphate | cytosol | 3.1.3.27 | WP_092344205.1 | -
Phosphatidylserine syntase (n-C18:0) | CDP-1,2-dioctadecanoylglycerol + L-Serine → CMP + H+ + Phosphatidylserine (dioctadecanoyl, n-C18:0) | cytosol | 2.7.8.8 | WP_092346249.1 | -
Phosphatidylserine decarboxylase (n-C18:0) | H+ + Phosphatidylserine (dioctadecanoyl, n-C18:0) → CO2 + Phosphatidylethanolamine (dioctadecanoyl, n-C18:0) | cytosol | 4.1.1.65 | WP_092345618.1 or WP_092346647.1 | -
Acyl-(acyl carrier protein):phosphate acyltransferase (C18:1) | H+ + Cis-octadec-11-enoyl-[acyl-carrier protein] (n-C18:1) + Phosphate → Acyl carrier protein + Octadecanoyl-phosphate (n-C18:1) | cytosol | - | WP_092349895.1 | -
Acyl-phosphate:glycerol-3-phosphate acyltransferase (C18:1) | Glycerol 3-phosphate + Octadecanoyl-phosphate (n-C18:1) → 1-octadec-11-enoyl-sn-glycerol 3-phosphate + H+ + Phosphate | cytosol | - | WP_092350109.1 | -
1-octadec-7-enoyl-sn-glycerol 3-phosphate O-acyltransferase (n-C18:1) | 1-octadec-11-enoyl-sn-glycerol 3-phosphate + Cis-octadec-11-enoyl-[acyl-carrier protein] (n-C18:1) → Acyl carrier protein + 1,2-dioctadec-11-enoyl-sn-glycerol 3-phosphate | cytosol | 2.3.1.51 | WP_092344158.1 or WP_092344217.1 | -
CDP-diacylglycerol synthetase (n-C18:1) | CTP + H+ + 1,2-dioctadec-11-enoyl-sn-glycerol 3-phosphate → CDP-1,2-dioctadec-11-enoylglycerol + Diphosphate | cytosol | 2.7.7.41 | WP_092345604.1 or WP_092350041.1 | -
Phosphatidylglycerol synthase (n-C18:1) | CDP-1,2-dioctadec-11-enoylglycerol + Glycerol 3-phosphate → CMP + H+ + Phosphatidylglycerophosphate (dioctadec-11-enoyl, n-C18:1) | cytosol | 2.7.8.5 | WP_092348016.1 | -
Phosphatidylglycerol phosphate phosphatase (n-C18:1) | H2O + Phosphatidylglycerophosphate (dioctadec-11-enoyl, n-C18:1) → Phosphatidylglycerol (dioctadec-11-enoyl, n-C18:1) + Phosphate | cytosol | 3.1.3.27 | WP_092344205.1 | -
Phosphatidylserine syntase (n-C18:1) | CDP-1,2-dioctadec-11-enoylglycerol + L-Serine → CMP + H+ + Phosphatidylserine (dioctadec-11-enoyl, n-C18:1) | cytosol | 2.7.8.8 | WP_092346249.1 | -
Phosphatidylserine decarboxylase (n-C18:1) | H+ + Phosphatidylserine (dioctadec-11-enoyl, n-C18:1) → CO2 + Phosphatidylethanolamine (dioctadec-11-enoyl, n-C18:1) | cytosol | 4.1.1.65 | WP_092345618.1 or WP_092346647.1 | -
Acylphosphatase (C18:1) | H2O + Octadecanoyl-phosphate (n-C18:1) → 2 H+ + Octadecenoate (n-C18:1) + Phosphate | cytosol | - | WP_092346378.1 | -
Diacylglycerol kinase (n-C12:0) | 1,2-Diacyl-sn-glycerol (didodecanoyl, n-C12:0) + ATP → ADP + H+ + 1,2-didodecanoyl-sn-glycerol 3-phosphate | cytosol | - | WP_092347506.1 or WP_092347518.1 | -
Diacylglycerol kinase (n-C14:0) | 1,2-Diacyl-sn-glycerol (ditetradecanoyl, n-C14:0) + ATP → ADP + H+ + 1,2-ditetradecanoyl-sn-glycerol 3-phosphate | cytosol | - | WP_092347506.1 or WP_092347518.1 | -
Diacylglycerol kinase (n-C14:1) | 1,2-Diacyl-sn-glycerol (ditetradec-7-enoyl, n-C14:1) + ATP → ADP + H+ + 1,2-ditetradec-7-enoyl-sn-glycerol 3-phosphate | cytosol | - | WP_092347506.1 or WP_092347518.1 | -
Diacylglycerol kinase (n-C16:0) | 1,2-Diacyl-sn-glycerol (dihexadecanoyl, n-C16:0) + ATP → ADP + H+ + 1,2-dihexadecanoyl-sn-glycerol 3-phosphate | cytosol | 2.7.1.107 | WP_092347506.1 or WP_092347518.1 | -
Diacylglycerol kinase (n-C16:1) | 1,2-Diacyl-sn-glycerol (dihexadec-9-enoyl, n-C16:1) + ATP → ADP + H+ + 1,2-dihexadec-9-enoyl-sn-glycerol 3-phosphate | cytosol | - | WP_092347506.1 or WP_092347518.1 | -
Diacylglycerol kinase (n-C18:0) | 1,2-Diacyl-sn-glycerol (dioctadecanoyl, n-C18:0) + ATP → ADP + H+ + 1,2-dioctadecanoyl-sn-glycerol 3-phosphate | cytosol | - | WP_092347506.1 or WP_092347518.1 | -
Diacylglycerol kinase (n-C18:1) | 1,2-Diacyl-sn-glycerol (dioctadec-11-enoyl, n-C18:1) + ATP → ADP + H+ + 1,2-dioctadec-11-enoyl-sn-glycerol 3-phosphate | cytosol | - | WP_092347506.1 or WP_092347518.1 | -
Glycerophosphodiester phosphodiesterase (Glycerophosphocholine) | Sn-Glycero-3-phosphocholine + H2O → Choline + Glycerol 3-phosphate + H+ | cytosol | 3.1.4.46 | WP_092350510.1 | -
Glycerol-3-phosphate dehydrogenase (NAD) | Glycerol 3-phosphate + NAD+ ⇌ Dihydroxyacetone phosphate + H+ + NADH | cytosol | 1.1.1.94 | WP_092345106.1 or WP_092347238.1 | -
Glycerophosphodiester phosphodiesterase (Glycerophosphoethanolamine) | Sn-Glycero-3-phosphoethanolamine + H2O → Ethanolamine + Glycerol 3-phosphate + H+ | cytosol | 3.1.4.46 | WP_092350510.1 | -
Glycerophosphodiester phosphodiesterase (Glycerophosphoglycerol) | Glycerophosphoglycerol + H2O → Glycerol + Glycerol 3-phosphate + H+ | cytosol | 3.1.4.46 | WP_092350510.1 | -
Phosphatidylglycerol phosphate phosphatase (periplasm, n-C14:0) | H2O + Phosphatidylglycerophosphate (didodecanoyl, n-C12:0) → Phosphatidylglycerol (didodecanoyl, n-C12:0) + Phosphate | periplasm | 3.1.3.27 | WP_092344205.1 | -
Cardiolipin synthase (periplasmic, n-C12:0) | 2 Phosphatidylglycerol (didodecanoyl, n-C12:0) ⇌ Cardiolipin (tetradodecanoyl, n-C12:0) + Glycerol | periplasm | - | WP_092344266.1 or WP_092350209.1 or WP_092350709.1 | -
Cardiolipin hydrolase (periplasm, n-C12:0) | Cardiolipin (tetradodecanoyl, n-C12:0) + H2O → H+ + 1,2-didodecanoyl-sn-glycerol 3-phosphate + Phosphatidylglycerol (didodecanoyl, n-C12:0) | periplasm | - | - | -
Phosphatidate phosphatase (periplasmic, n-C12:0) | H2O + 1,2-didodecanoyl-sn-glycerol 3-phosphate → 1,2-Diacyl-sn-glycerol (didodecanoyl, n-C12:0) + Phosphate | periplasm | - | - | -
Phospholipase A2 (phosphatidate, n-C12:0) (periplasm) | H2O + 1,2-didodecanoyl-sn-glycerol 3-phosphate → 1-dodecanoyl-sn-glycerol 3-phosphate + Dodecanoate (n-C12:0) + H+ | periplasm | 3.1.1.4 | - | -
Lysophospholipase L1 (2-acylglycerophosphotidate, n-C12:0) (periplasm) | 1-dodecanoyl-sn-glycerol 3-phosphate + H2O → Dodecanoate (n-C12:0) + Glycerol 3-phosphate + H+ | periplasm | 3.1.1.5 | WP_092345009.1 | -
Cardiolipin synthase (periplasmic, n-C14:0) | 2 Phosphatidylglycerol (ditetradecanoyl, n-C14:0) ⇌ Cardiolipin (tetratetradecanoyl, n-C14:0) + Glycerol | periplasm | - | WP_092344266.1 or WP_092350209.1 | -
Cardiolipin hydrolase (periplasm, n-C14:0) | Cardiolipin (tetratetradecanoyl, n-C14:0) + H2O → H+ + 1,2-ditetradecanoyl-sn-glycerol 3-phosphate + Phosphatidylglycerol (ditetradecanoyl, n-C14:0) | periplasm | - | - | -
Phosphatidate phosphatase (periplasmic, n-C14:0) | H2O + 1,2-ditetradecanoyl-sn-glycerol 3-phosphate → 1,2-Diacyl-sn-glycerol (ditetradecanoyl, n-C14:0) + Phosphate | periplasm | - | - | -
Phospholipase A2 (phosphatidate, n-C14:0) (periplasm) | H2O + 1,2-ditetradecanoyl-sn-glycerol 3-phosphate → 1-tetradecanoyl-sn-glycerol 3-phosphate + H+ + Tetradecanoate (n-C14:0) | periplasm | 3.1.1.4 | - | -
Lysophospholipase L1 (2-acylglycerophosphotidate, n-C14:0) (periplasm) | 1-tetradecanoyl-sn-glycerol 3-phosphate + H2O → Glycerol 3-phosphate + H+ + Tetradecanoate (n-C14:0) | periplasm | 3.1.1.5 | WP_092345009.1 | -
Cardiolipin synthase (periplasmic, n-C14:1) | 2 Phosphatidylglycerol (ditetradec-7-enoyl, n-C14:1) ⇌ Cardiolipin (tetratetradec-7-enoyl, n-C14:1) + Glycerol | periplasm | - | WP_092344266.1 or WP_092350209.1 | -
Cardiolipin hydrolase (periplasm, n-C14:1) | Cardiolipin (tetratetradec-7-enoyl, n-C14:1) + H2O → H+ + 1,2-ditetradec-7-enoyl-sn-glycerol 3-phosphate + Phosphatidylglycerol (ditetradec-7-enoyl, n-C14:1) | periplasm | - | - | -
Phosphatidate phosphatase (periplasmic, n-C14:1) | H2O + 1,2-ditetradec-7-enoyl-sn-glycerol 3-phosphate → 1,2-Diacyl-sn-glycerol (ditetradec-7-enoyl, n-C14:1) + Phosphate | periplasm | - | - | -
Phospholipase A2 (phosphatidate, n-C14:1) (periplasm) | H2O + 1,2-ditetradec-7-enoyl-sn-glycerol 3-phosphate → 1-tetradec-7-enoyl-sn-glycerol 3-phosphate + H+ + Tetradecenoate (n-C14:1) | periplasm | 3.1.1.4 | - | -
Lysophospholipase L1 (2-acylglycerophosphotidate, n-C14:1) (periplasm) | 1-tetradec-7-enoyl-sn-glycerol 3-phosphate + H2O → Glycerol 3-phosphate + H+ + Tetradecenoate (n-C14:1) | periplasm | 3.1.1.5 | WP_092345009.1 | -
Cardiolipin synthase (periplasmic, n-C16:0) | 2 Phosphatidylglycerol (dihexadecanoyl, n-C16:0) ⇌ Cardiolipin (tetrahexadecanoyl, n-C16:0) + Glycerol | periplasm | - | WP_092344266.1 or WP_092350209.1 or WP_092350709.1 | -
Cardiolipin hydrolase (periplasm, n-C16:0) | Cardiolipin (tetrahexadecanoyl, n-C16:0) + H2O → H+ + 1,2-dihexadecanoyl-sn-glycerol 3-phosphate + Phosphatidylglycerol (dihexadecanoyl, n-C16:0) | periplasm | - | - | -
Phosphatidate phosphatase (periplasmic, n-C16:0) | H2O + 1,2-dihexadecanoyl-sn-glycerol 3-phosphate → 1,2-Diacyl-sn-glycerol (dihexadecanoyl, n-C16:0) + Phosphate | periplasm | 3.1.3.4 | - | -
Phospholipase A2 (phosphatidate, n-C16:0) (periplasm) | H2O + 1,2-dihexadecanoyl-sn-glycerol 3-phosphate → 1-hexadecanoyl-sn-glycerol 3-phosphate + H+ + Hexadecanoate (n-C16:0) | periplasm | 3.1.1.4 | - | -
Lysophospholipase L1 (2-acylglycerophosphotidate, n-C16:0) (periplasm) | 1-hexadecanoyl-sn-glycerol 3-phosphate + H2O → Glycerol 3-phosphate + H+ + Hexadecanoate (n-C16:0) | periplasm | 3.1.1.5 | WP_092345009.1 | -
Cardiolipin synthase (periplasmic, n-C16:1) | 2 Phosphatidylglycerol (dihexadec-9-enoyl, n-C16:1) ⇌ Cardiolipin (tetrahexadec-9-enoyl, n-C16:1) + Glycerol | periplasm | - | WP_092344266.1 or WP_092350209.1 or WP_092350709.1 | -
Cardiolipin hydrolase (periplasm, n-C16:1) | Cardiolipin (tetrahexadec-9-enoyl, n-C16:1) + H2O → H+ + 1,2-dihexadec-9-enoyl-sn-glycerol 3-phosphate + Phosphatidylglycerol (dihexadec-9-enoyl, n-C16:1) | periplasm | - | - | -
Phosphatidate phosphatase (periplasmic, n-C16:1) | H2O + 1,2-dihexadec-9-enoyl-sn-glycerol 3-phosphate → 1,2-Diacyl-sn-glycerol (dihexadec-9-enoyl, n-C16:1) + Phosphate | periplasm | - | - | -
Phospholipase A2 (phosphatidate, n-C16:1) (periplasm) | H2O + 1,2-dihexadec-9-enoyl-sn-glycerol 3-phosphate → 1-hexadec-9-enoyl-sn-glycerol 3-phosphate + H+ + Hexadecenoate (n-C16:1) | periplasm | - | - | -
Lysophospholipase L1 (2-acylglycerophosphotidate, n-C16:1) (periplasm) | 1-hexadec-9-enoyl-sn-glycerol 3-phosphate + H2O → Glycerol 3-phosphate + H+ + Hexadecenoate (n-C16:1) | periplasm | - | WP_092345009.1 | -
Cardiolipin synthase (periplasmic, n-C18:0) | 2 Phosphatidylglycerol (dioctadecanoyl, n-C18:0) ⇌ Cardiolipin (tetraoctadecanoyl, n-C18:0) + Glycerol | periplasm | - | WP_092344266.1 or WP_092350209.1 or WP_092350709.1 | -
Cardiolipin hydrolase (periplasm, n-C18:0) | Cardiolipin (tetraoctadecanoyl, n-C18:0) + H2O → H+ + 1,2-dioctadecanoyl-sn-glycerol 3-phosphate + Phosphatidylglycerol (dioctadecanoyl, n-C18:0) | periplasm | - | - | -
Phosphatidate phosphatase (periplasmic, n-C18:0) | H2O + 1,2-dioctadecanoyl-sn-glycerol 3-phosphate → 1,2-Diacyl-sn-glycerol (dioctadecanoyl, n-C18:0) + Phosphate | periplasm | - | - | -
Phospholipase A2 (phosphatidate, n-C18:0) (periplasm) | H2O + 1,2-dioctadecanoyl-sn-glycerol 3-phosphate → 1-octadecanoyl-sn-glycerol 3-phosphate + H+ + Octadecanoate (n-C18:0) | periplasm | 3.1.1.4 | - | -
Lysophospholipase L1 (2-acylglycerophosphotidate, n-C18:0) (periplasm) | 1-octadecanoyl-sn-glycerol 3-phosphate + H2O → Glycerol 3-phosphate + H+ + Octadecanoate (n-C18:0) | periplasm | 3.1.1.5 | WP_092345009.1 | -
Phospholipase A2 (phosphatidylglycerol, n-C18:0) (periplasm) | H2O + Phosphatidylglycerol (dioctadecanoyl, n-C18:0) → 1-Acyl-sn-glycero-3-phosphoglycerol (n-C18:0) + H+ + Octadecanoate (n-C18:0) | periplasm | - | - | -
Lysophospholipase L1 (2-acylglycerophosphoglycerol, n-C18:0) (periplasm) | 1-Acyl-sn-glycero-3-phosphoglycerol (n-C18:0) + H2O → Glycerophosphoglycerol + H+ + Octadecanoate (n-C18:0) | periplasm | - | WP_092345009.1 | -
Cardiolipin synthase (periplasmic, n-C18:1) | 2 Phosphatidylglycerol (dioctadec-11-enoyl, n-C18:1) ⇌ Cardiolipin (tetraoctadec-11-enoyl, n-C18:1) + Glycerol | periplasm | - | WP_092344266.1 or WP_092350209.1 or WP_092350709.1 | -
Cardiolipin hydrolase (periplasm, n-C18:1) | Cardiolipin (tetraoctadec-11-enoyl, n-C18:1) + H2O → H+ + 1,2-dioctadec-11-enoyl-sn-glycerol 3-phosphate + Phosphatidylglycerol (dioctadec-11-enoyl, n-C18:1) | periplasm | - | - | -
Phosphatidate phosphatase (periplasmic, n-C18:1) | H2O + 1,2-dioctadec-11-enoyl-sn-glycerol 3-phosphate → 1,2-Diacyl-sn-glycerol (dioctadec-11-enoyl, n-C18:1) + Phosphate | periplasm | - | - | -
Phospholipase A2 (phosphatidate, n-C18:1) (periplasm) | H2O + 1,2-dioctadec-11-enoyl-sn-glycerol 3-phosphate → 1-octadec-11-enoyl-sn-glycerol 3-phosphate + H+ + Octadecenoate (n-C18:1) | periplasm | - | - | -
Lysophospholipase L1 (2-acylglycerophosphotidate, n-C18:1) (periplasm) | 1-octadec-11-enoyl-sn-glycerol 3-phosphate + H2O → Glycerol 3-phosphate + H+ + Octadecenoate (n-C18:1) | periplasm | - | WP_092345009.1 | -
Phosphatidylglycerol phosphate phosphatase (periplasm, n-C14:0) | H2O + Phosphatidylglycerophosphate (ditetradecanoyl, n-C14:0) → Phosphatidylglycerol (ditetradecanoyl, n-C14:0) + Phosphate | periplasm | - | WP_092344205.1 | -
Phosphatidylglycerol phosphate phosphatase (periplasm, n-C14:1) | H2O + Phosphatidylglycerophosphate (ditetradec-7-enoyl, n-C14:1) → Phosphatidylglycerol (ditetradec-7-enoyl, n-C14:1) + Phosphate | periplasm | - | WP_092344205.1 | -
Phosphatidylglycerol phosphate phosphatase (periplasm, n-C16:0) | H2O + Phosphatidylglycerophosphate (dihexadecanoyl, n-C16:0) → Phosphatidylglycerol (dihexadecanoyl, n-C16:0) + Phosphate | periplasm | 3.1.3.27 | WP_092344205.1 | -
Phosphatidylglycerol phosphate phosphatase (periplasm, n-C16:1) | H2O + Phosphatidylglycerophosphate (dihexadec-9-enoyl, n-C16:1) → Phosphatidylglycerol (dihexadec-9-enoyl, n-C16:1) + Phosphate | periplasm | 3.1.3.27 | WP_092344205.1 | -
Phosphatidylglycerol phosphate phosphatase (periplasm, n-C18:0) | H2O + Phosphatidylglycerophosphate (dioctadecanoyl, n-C18:0) → Phosphatidylglycerol (dioctadecanoyl, n-C18:0) + Phosphate | periplasm | 3.1.3.27 | WP_092344205.1 | -
Phosphatidylglycerol phosphate phosphatase (periplasm, n-C18:1) | H2O + Phosphatidylglycerophosphate (dioctadec-11-enoyl, n-C18:1) → Phosphatidylglycerol (dioctadec-11-enoyl, n-C18:1) + Phosphate | periplasm | 3.1.3.27 | WP_092344205.1 | -
Phospholipase A2 (phosphatidylethanolamine, n-C12:0) (periplasm) | H2O + Phosphatidylethanolamine (didodecanoyl, n-C12:0) → 1-Acyl-sn-glycero-3-phosphoethanolamine (n-C12:0) + Dodecanoate (n-C12:0) + H+ | periplasm | - | - | -
Lysophospholipase L1 (2-acylglycerophosphoethanolamine, n-C12:0) (periplasm) | 1-Acyl-sn-glycero-3-phosphoethanolamine (n-C12:0) + H2O → Dodecanoate (n-C12:0) + Sn-Glycero-3-phosphoethanolamine + H+ | periplasm | - | WP_092345009.1 | -
Phospholipase A2 (phosphatidylethanolamine, n-C14:0) (periplasm) | H2O + Phosphatidylethanolamine (ditetradecanoyl, n-C14:0) → 1-Acyl-sn-glycero-3-phosphoethanolamine (n-C14:0) + H+ + Tetradecanoate (n-C14:0) | periplasm | - | - | -
Lysophospholipase L1 (2-acylglycerophosphoethanolamine, n-C14:0) (periplasm) | 1-Acyl-sn-glycero-3-phosphoethanolamine (n-C14:0) + H2O → Sn-Glycero-3-phosphoethanolamine + H+ + Tetradecanoate (n-C14:0) | periplasm | - | WP_092345009.1 | -
Phospholipase A2 (phosphatidylethanolamine, n-C14:1) (periplasm) | H2O + Phosphatidylethanolamine (ditetradec-7-enoyl, n-C14:1) → 1-Acyl-sn-glycero-3-phosphoethanolamine (n-C14:1) + H+ + Tetradecenoate (n-C14:1) | periplasm | - | - | -
Lysophospholipase L1 (2-acylglycerophosphoethanolamine, n-C14:1) (periplasm) | 1-Acyl-sn-glycero-3-phosphoethanolamine (n-C14:1) + H2O → Sn-Glycero-3-phosphoethanolamine + H+ + Tetradecenoate (n-C14:1) | periplasm | - | WP_092345009.1 | -
Phospholipase A2 (phosphatidylethanolamine, n-C16:0) (periplasm) | H2O + Phosphatidylethanolamine (dihexadecanoyl, n-C16:0) → 1-Acyl-sn-glycero-3-phosphoethanolamine (n-C16:0) + H+ + Hexadecanoate (n-C16:0) | periplasm | - | - | -
Lysophospholipase L1 (2-acylglycerophosphoethanolamine, n-C16:0) (periplasm) | 1-Acyl-sn-glycero-3-phosphoethanolamine (n-C16:0) + H2O → Sn-Glycero-3-phosphoethanolamine + H+ + Hexadecanoate (n-C16:0) | periplasm | - | WP_092345009.1 | -
Phospholipase A2 (phosphatidylethanolamine, n-C18:0) (periplasm) | H2O + Phosphatidylethanolamine (dioctadecanoyl, n-C18:0) → 1-Acyl-sn-glycero-3-phosphoethanolamine (n-C18:0) + H+ + Octadecanoate (n-C18:0) | periplasm | - | - | -
Lysophospholipase L1 (2-acylglycerophosphoethanolamine, n-C18:0) (periplasm) | 1-Acyl-sn-glycero-3-phosphoethanolamine (n-C18:0) + H2O → Sn-Glycero-3-phosphoethanolamine + H+ + Octadecanoate (n-C18:0) | periplasm | - | WP_092345009.1 | -